Organism: Carica papaya
Source: MapMan bin assignment (PLAZA 5.0)

Genes assigned to this bin (1):
- Cpa.g.sc12.255

MapMan bin: Protein biosynthesis > organelle machinery > mitochondrial ribosome > large ribosomal subunit proteome > component mtRPL30
Identifier: 17.7.1.1.27
Parent bin: Protein biosynthesis > organelle machinery > mitochondrial ribosome > large ribosomal subunit proteome
